A KEGG organism pathway
Organism: Streptococcus didelphis (Prokaryotes > Bacteria > Bacilli > Streptococcus)
The steps and any description are KEGG's general ones. This genome's genes are matched to them by orthology.
Only part of this genome's gene assignments is listed here.

## Interactions and regulation (reference wiring, genes placed by orthology)
* Orthophosphate is linked to the complex of pstA + pstC + N1495_06820 [pstS] (relation type not given).
* L-Aspartate/L-Glutamate/L-Glutamine is linked to N1495_06925 [peb1B] (relation type not given).
* Spermidine/Putrescine is linked to N1495_05590 [potD] (relation type not given).
* Maltose/Maltodextrin is linked to ugpC (relation type not given).
* Betaine/Choline/L-Proline is linked to the complex of N1495_00825 [opuBD] + N1495_05470 [opuC] (relation type not given).
* Galactose oligosaccharide/Cyclomaltodextrin/Maltodextrin is linked to the complex of ugpC + N1495_04245 [ganQ] (relation type not given).
* L-Valine/L-Leucine/L-Isoleucine is linked to N1495_07445 [livH] (relation type not given).
* Melibiose/Raffinose/Isomaltotriose is linked to ugpC (relation type not given).
* Mannitol/D-Sorbitol is linked to ugpC (relation type not given).
* Sucrose/Maltose/alpha,alpha-Trehalose is linked to ugpC (relation type not given).
* Oligopeptide is linked to the complex of N1495_01770 [oppF] + N1495_01775 [oppD] + N1495_01790 [oppA] (relation type not given).
* Cellobiose is linked to ugpC (relation type not given).
* alpha-1,5-L-Arabinobiose/alpha-1,5-L-Arabinotriose/alpha-1,5-L-Arabinotetraose is linked to ugpC (relation type not given).
* Chitobiose is linked to ugpC (relation type not given).
* D-Glucose/D-Mannose is linked to ugpC (relation type not given).
* Adenosine/Inosine/Uridine is linked to N1495_05090 [bmpA] (relation type not given).
* Fe2+/Fe3+/Copper is linked to N1495_07235 [mtsC] (relation type not given).
* Biotin is linked to N1495_02155 [bioY] (relation type not given).
* Biotin is linked to N1495_02155 [bioY] (relation type not given).

## Genes
* N1495_07445: branched-chain amino acid ABC transporter permease [K01997]
* pstC (N1495_05030): phosphate transport system permease protein [K02037]
* pstC (N1495_06815): phosphate transport system permease protein [K02037]
* pstA (N1495_06810): phosphate transport system permease protein [K02038]
* N1495_06820: extracellular solute-binding protein [K02040]
* N1495_02155: biotin transporter BioY [K03523]
* N1495_05470: ABC transporter permease/substrate-binding protein [K05845]
* N1495_00825: ABC transporter permease [K05846]
* rbsD (N1495_03455): D-ribose pyranase [K06726; EC 5.4.99.62]
* N1495_05090: BMP family protein [K07335]
* ftsX (N1495_06495): cell division transport system permease protein [K09811]
* N1495_06925: amino acid ABC transporter permease [K10040]
* ugpC (N1495_00910): multiple sugar transport system ATP-binding protein [K10112; EC 7.5.2.-]
* N1495_01770: ATP-binding cassette domain-containing protein [K10823]
* N1495_05590: ABC transporter substrate-binding protein [K11069]
* N1495_07235: metal ABC transporter permease [K11705]
* N1495_01790: peptide ABC transporter substrate-binding protein [K15580]
* N1495_01775: ABC transporter ATP-binding protein [K15583]
* N1495_04245: sugar ABC transporter permease [K15772]
* N1495_08835: ABC transporter ATP-binding protein/permease [K18104; EC 7.6.2.2]
* N1495_03495: ABC transporter transmembrane domain-containing protein [K18889]

The pathway described above: ABC transporters - Streptococcus didelphis
KEGG pathway sdid02010
Class: Environmental Information Processing > Membrane transport
